Pathway: Tyrosine metabolism - Acidihalobacter ferrooxydans
KEGG pathway afy00350
Organism: Acidihalobacter ferrooxydans (Prokaryotes > Bacteria > other Gammaproteobacteria > Acidihalobacter)
Genes are placed on KEGG's reference pathway by orthology. The organism may not use every step.
Class: Metabolism > Amino acid metabolism

Reactions
L-Tyrosine <=> 3-(4-Hydroxyphenyl)pyruvate. L-Tyrosine + 2-Oxoglutarate <=> 3-(4-Hydroxyphenyl)pyruvate + L-Glutamate (R00734, EC 2.6.1.57, 2.6.1.9). Catalysed by histidinol-phosphate aminotransferase: BW247_04635; aromatic-amino-acid transaminase: BW247_03770, BW247_06715.
3,4-Dihydroxy-L-phenylalanine => Dopamine. 3,4-Dihydroxy-L-phenylalanine <=> Dopamine + CO2 (R02080, EC 4.1.1.28). Catalysed by aromatic-L-amino-acid/L-tryptophan decarboxylase: BW247_03355.
L-Tyrosine => Tyramine. L-Tyrosine <=> Tyramine + CO2 (R00736, EC 4.1.1.28). Catalysed by aromatic-L-amino-acid/L-tryptophan decarboxylase: BW247_03355.
3-(4-Hydroxyphenyl)pyruvate <=> 2-Hydroxy-3-(4-hydroxyphenyl)propenoate (R03342, EC 5.3.2.1). Catalysed by phenylpyruvate tautomerase: BW247_13130.
Succinate semialdehyde => Succinate. Succinate semialdehyde + NAD+ + H2O <=> Succinate + NADH + H+ (R00713, EC 1.2.1.16). Catalysed by succinate-semialdehyde dehydrogenase / glutarate-semialdehyde dehydrogenase: BW247_00645.
Succinate semialdehyde => Succinate. Succinate semialdehyde + NADP+ + H2O <=> Succinate + NADPH + H+ (R00714, EC 1.2.1.16, 1.2.1.79). Catalysed by succinate-semialdehyde dehydrogenase / glutarate-semialdehyde dehydrogenase: BW247_00645.
3,4-Dihydroxyphenylethyleneglycol <=> 3,4-Dihydroxymandelaldehyde. 3,4-Dihydroxyphenylethyleneglycol + NAD+ <=> 3,4-Dihydroxymandelaldehyde + NADH + H+ (R04880, EC 1.1.1.1). Catalysed by S-(hydroxymethyl)glutathione dehydrogenase / alcohol dehydrogenase: BW247_08305.
